Malonyl-CoA biosynthesis in Paraphoma chrysanthemicola

Class: Lipid metabolism. Proteins placed by automatic annotation (unreviewed entries).

Sub-pathway: malonyl-CoA from acetyl-CoA
Step 1 of 1: biotin carboxylase (EC 6.3.4.14); acetyl-CoA carboxylase (EC 6.4.1.2). Genes: FB567DRAFT_279466 (A0A8K0RCR5)
  N(6)-biotinyl-L-lysyl-[protein] + hydrogencarbonate + ATP = N(6)-carboxybiotinyl-L-lysyl-[protein] + ADP + phosphate + H(+) [RHEA:13501]
  hydrogencarbonate + acetyl-CoA + ATP = malonyl-CoA + ADP + phosphate + H(+) [RHEA:11308]
